Reactions specific to the hybrid N-glycan synthesis pathway

Organism: Bos taurus
Source: Reactome R-BTA-975574

Inferred computationally, by protein orthology, from the curated human pathway; names of forms and residue numbers follow that pathway's proteins.

References, PMID: 11421343, 9061364

Part of: N-glycan antennae elongation in the medial/trans-Golgi

Steps:

Reaction 1: Addition of a bifurcating GlcNAc to the N-glycan by MGAT3
Equation: UDP-GlcNAc + NGP -> Glycoprotein with bifurcating GlcNAc in position 3
Takes place in: Golgi lumen
Catalysed by: MGAT3 [Golgi membrane], beta-1,4-mannosylglycoprotein 4-beta-N-acetylglucosaminyltransferase activity (EC 2.4.1.144)
Where:
  UDP-GlcNAc = UDP-N-acetyl-alpha-D-glucosamine(2-)
  NGP = N-glycan
References, PMID: 20395209, 12417419

Genes (1): MGAT3